Pathway: Glycerophospholipid metabolism - Streptococcus sanguinis
KEGG pathway ssa00564
Organism: Streptococcus sanguinis (Prokaryotes > Bacteria > Bacilli > Streptococcus)
Projected from a reference pathway through KEGG orthologs, so not all of it need apply to this organism.
Class: Metabolism > Lipid metabolism

Phosphatidylethanolamine (PE) biosynthesis, PA => PS => PE (module M00093, complete in this genome):
(1) Phosphatidate => CDP-diacylglycerol. CTP + Phosphatidate <=> Diphosphate + CDP-diacylglycerol (R01799, EC 2.7.7.41). Catalysed by phosphatidate cytidylyltransferase: cdsA (SSA_2072).
(2) CDP-diacylglycerol => Phosphatidylserine. CDP-diacylglycerol + L-Serine <=> CMP + Phosphatidylserine (R01800, EC 2.7.8.8). Catalysed by CDP-diacylglycerol---serine O-phosphatidyltransferase: SSA_1013.
(3) Phosphatidylserine => Phosphatidylethanolamine. Phosphatidylserine <=> Phosphatidylethanolamine + CO2 (R02055, EC 4.1.1.65). Catalysed by phosphatidylserine decarboxylase: SSA_1014.

Further reactions:
  1,2-Diacyl-sn-glycerol => Phosphatidate. ATP + 1,2-Diacyl-sn-glycerol <=> ADP + Phosphatidate (R02240, EC 2.7.1.107). Catalysed by diacylglycerol kinase (ATP): SSA_1483.
  sn-Glycero-3-phosphocholine => sn-Glycerol 3-phosphate + Choline. sn-Glycero-3-phosphocholine + H2O <=> Choline + sn-Glycerol 3-phosphate (R01030, EC 3.1.4.46). Catalysed by glycerophosphoryl diester phosphodiesterase: ugpQ (SSA_0325), SSA_1649.
  sn-Glycerol 3-phosphate <=> Glycerone phosphate. sn-Glycerol 3-phosphate + NAD+ <=> Glycerone phosphate + NADH + H+ (R00842, EC 1.1.1.94). Catalysed by glycerol-3-phosphate dehydrogenase (NAD(P)+): gpsA (SSA_2168).
  1-Acyl-sn-glycerol 3-phosphate => Phosphatidate. Phosphatidate + CoA <=> 1-Acyl-sn-glycerol 3-phosphate + Acyl-CoA (R02241, EC 2.3.1.51). Catalysed by 1-acyl-sn-glycerol-3-phosphate acyltransferase: plsC (SSA_0713).
  sn-Glycerol 3-phosphate <=> Glycerone phosphate. sn-Glycerol 3-phosphate + NADP+ <=> Glycerone phosphate + NADPH + H+ (R00844, EC 1.1.1.94). Catalysed by glycerol-3-phosphate dehydrogenase (NAD(P)+): gpsA.
  sn-Glycerol 3-phosphate <=> Glycerone phosphate. sn-Glycerol 3-phosphate + Oxygen <=> Glycerone phosphate + Hydrogen peroxide (R00846, EC 1.1.3.21). Catalysed by alpha-glycerophosphate oxidase: glp (SSA_1827).
  sn-Glycerol 3-phosphate => 1-Acyl-sn-glycerol 3-phosphate. Acyl phosphate + sn-Glycerol 3-phosphate <=> 1-Acyl-sn-glycerol 3-phosphate + Orthophosphate (R12241, EC 2.3.1.275). Catalysed by acyl phosphate:glycerol-3-phosphate acyltransferase: SSA_1233.
  Ethanolamine <=> Acetaldehyde. Ethanolamine <=> Acetaldehyde + Ammonia (R00749, EC 4.3.1.7). Catalysed by ethanolamine ammonia-lyase large subunit: SSA_0519; ethanolamine ammonia-lyase small subunit: SSA_0520; ethanolamine utilization protein EutA: SSA_0518.
  sn-Glycero-3-phosphoethanolamine => Ethanolamine + sn-Glycerol 3-phosphate. sn-Glycero-3-phosphoethanolamine + H2O <=> Ethanolamine + sn-Glycerol 3-phosphate (R01470, EC 3.1.4.46). Catalysed by glycerophosphoryl diester phosphodiesterase: ugpQ, SSA_1649.
  CDP-diacylglycerol => Phosphatidylglycerophosphate. CDP-diacylglycerol + sn-Glycerol 3-phosphate <=> CMP + Phosphatidylglycerophosphate (R01801, EC 2.7.8.5). Catalysed by CDP-diacylglycerol---glycerol-3-phosphate 3-phosphatidyltransferase: pgsA (SSA_2368).
  Phosphatidylglycerophosphate => Phosphatidylglycerol. Phosphatidylglycerophosphate + H2O <=> Phosphatidylglycerol + Orthophosphate (R02029, EC 3.1.3.27). Catalysed by phosphatidylglycerophosphatase: SSA_0575.
  Phosphatidylglycerol => Cardiolipin. 2 Phosphatidylglycerol <=> Cardiolipin + Glycerol (R07390, EC 2.7.8.-). Catalysed by cardiolipin synthase A/B: cls (SSA_2234).

Compounds on the reference map, across all species:
Acyl-CoA; L-Serine; Acetaldehyde; sn-Glycerol 3-phosphate; Glycerone phosphate; Choline; Phosphatidylcholine; Ethanolamine; CDP-diacylglycerol; CDP-choline; Phosphatidylglycerol; Ethanolamine phosphate; Phosphatidylethanolamine; Phosphatidate; CDP-glycerol; CDP-ethanolamine; Choline phosphate; sn-Glycerol 1-phosphate; 1,2-Diacyl-sn-glycerol; sn-Glycero-3-phosphocholine; 1-Acyl-sn-glycerol 3-phosphate; 1-Phosphatidyl-D-myo-inositol; N-Methylethanolamine phosphate; sn-Glycero-3-phosphoethanolamine; Phosphatidyl-N-methylethanolamine; Acetylcholine; Phosphatidylserine; Acylglycerone phosphate; 1-Acylglycerophosphoinositol; L-Serine-phosphoethanolamine; Phosphatidylglycerophosphate; 2-Acyl-sn-glycerol 3-phosphate; 1-Acyl-sn-glycero-3-phosphocholine; 2-Acyl-sn-glycero-3-phosphocholine; Phosphatidyl-N-dimethylethanolamine; 1-Acyl-sn-glycero-3-phosphoethanolamine; 3-(O-Geranylgeranyl)-sn-glycerol 1-phosphate; 2,3-Bis-(O-geranylgeranyl)-sn-glycerol 1-phosphate; 2-Acyl-sn-glycero-3-phosphoethanolamine; 2-Acyl-sn-glycero-3-phosphoserine; Aminoacyl-phosphatidylglycerol; Cardiolipin; Triethanolamine; Diethanolamine; Phosphodimethylethanolamine; CDP-2,3-bis-(O-geranylgeranyl)-sn-glycerol; 1-Acyl-sn-glycero-3-phosphoserine; 1-Acyl-sn-glycero-3-phosphoglycerol; Monolysocardiolipin; Diacylglycerylhomoserine; Diacylglyceryl-N,N,N-trimethylhomoserine; 2,3-Bis-(O-geranylgeranyl)-sn-glycero-1-phospho-L-serine; 2,3-Bis-(O-phytanyl)-sn-glycerol 1-phosphate; Heptaprenylglyceryl phosphate; Heptaprenylglycerol; Diacetylheptaprenylglycerol

Modules complete in this genome:
  Phosphatidylethanolamine (PE) biosynthesis, PA => PS => PE (M00093)

Related pathways:
  Glycolysis / Gluconeogenesis; Glycine, serine and threonine metabolism; Glycerolipid metabolism; Inositol phosphate metabolism; Pyruvate metabolism
